CMP-3-deoxy-D-manno-octulosonate biosynthesis in Rickettsia asiatica

Class: Nucleotide-sugar biosynthesis. Proteins placed by automatic annotation (unreviewed entries).

Sub-pathway: CMP-3-deoxy-D-manno-octulosonate from 3-deoxy-D-manno-octulosonate and CTP
Step 1 of 1: 3-deoxy-manno-octulosonate cytidylyltransferase (EC 2.7.7.38). Genes: kdsB (RAS_07390, A0A510G7E8)
  3-deoxy-alpha-D-manno-oct-2-ulosonate + CTP = CMP-3-deoxy-beta-D-manno-octulosonate + diphosphate [RHEA:23448]
